Organism: Rarobacter faecitabidus. Proteins placed by automatic annotation (unreviewed entries).

Sub-pathway: (R)-pantoate from 3-methyl-2-oxobutanoate
Step 1 of 2: 3-methyl-2-oxobutanoate hydroxymethyltransferase (EC 2.1.2.11). Genes: panB (FB461_0760, A0A542ZV98)
  (6R)-5,10-methylene-5,6,7,8-tetrahydrofolate + 3-methyl-2-oxobutanoate + H2O = 2-dehydropantoate + (6S)-5,6,7,8-tetrahydrofolate [RHEA:11824]
Step 2 of 2: 2-dehydropantoate 2-reductase (EC 1.1.1.169). Genes: FB461_0040 (A0A542ZT93)
  (R)-pantoate + NADP(+) = 2-dehydropantoate + NADPH + H(+) [RHEA:16233]

Sub-pathway: beta-alanine from L-aspartate
Step 1 of 1: aspartate 1-decarboxylase (EC 4.1.1.11). Genes: panD (FB461_0153, A0A542ZTJ5)
  L-aspartate + H(+) = beta-alanine + CO2 [RHEA:19497]

Sub-pathway: (R)-pantothenate from (R)-pantoate and beta-alanine
Step 1 of 1: pantoate--beta-alanine ligase (AMP-forming) (EC 6.3.2.1). Genes: panC (FB461_0152, A0A542ZTK1)
  (R)-pantoate + beta-alanine + ATP = (R)-pantothenate + AMP + diphosphate + H(+) [RHEA:10912]

Pathway: (R)-pantothenate biosynthesis (cofactor biosynthesis) in Rarobacter faecitabidus.
